# Cell cycle organisation > mitosis and meiosis > metaphase to anaphase transition > Anaphase-Promoting Complex/Cyclosome (APC/C)-dependent ubiquitination > regulatory protein (OSD1/UVI4)

Organism: Spirodela polyrhiza
Source: MapMan bin assignment (PLAZA 5.0)

Genes assigned to this bin (1):
- Spipo12G0035500

Identifier: 13.3.3.1.5
Parent bin: Cell cycle organisation > mitosis and meiosis > metaphase to anaphase transition > Anaphase-Promoting Complex/Cyclosome (APC/C)-dependent ubiquitination
